Organism: Danio rerio

Inferred computationally, by protein orthology, from the curated human pathway; names of forms and residue numbers follow that pathway's proteins.

Steps in order:

Reaction 1: Dimerization of PERK
Reaction: 2 EIF2AK3 homologue B8JI14 -> PERK dimer
Takes place in: endoplasmic reticulum membrane
Where:
  PERK dimer = complex of 2 EIF2AK3 homologue B8JI14
Evidence (PubMed): 11907036, 17956313
Leads to: step 2

Reaction 2: EIF2AK3 (PERK) phosphorylates EIF2S1 (eIF2-alpha)Phosphorylation of eIF2-alpha by PERK
Reaction: EIF2S1:EIF2S2:EIF2S3 + ATP -> p-S52-EIF2S1:EIF2S2:EIF2S3 + ADP
Takes place in: cytosol
Enzyme or catalyst: PERK dimer [endoplasmic reticulum membrane], protein serine/threonine kinase activity (EC 2.7.11.-)
Where:
  EIF2S1:EIF2S2:EIF2S3 = complex of eif2s1b, EIF2S3, EIF2S2
  p-S52-EIF2S1:EIF2S2:EIF2S3 = complex of EIF2S3, phospho-eif2s1b, EIF2S2
  phospho-eif2s1b: with O-phospho-L-serine at 52
Evidence (PubMed): 16288713, 12370288, 18664456, 10026192, 11907036, 17956313

Members (4): B8JI14, eif2s1b, eif2s2, eif2s3

Pathway: PERK regulates gene expression
Reactome R-DRE-381042; GO: PERK-mediated unfolded protein response (GO:0036499)

Part of: Unfolded Protein Response (UPR)

Evidence (PubMed): 18048764, 18436705, 18038217, 17956313